Clusters of the STRING functional association network
Organism: Campylobacter mucosalis

Mixed, incl. DNA methylation on adenine, and AI-2E family transporter: CR66_01395 (Transporter); CR66_01500 (Hypothetical protein); CR66_01505 (Hypothetical protein); CR66_01510 (Hypothetical protein); CR66_01905 (RNA methyltransferase); CR66_09190 (UDP pyrophosphate phosphatase); CR66_09200 (Hypothetical protein); CR66_09205 (Hypothetical protein); CR66_09210 (Hypothetical protein); CR66_09215 (Hypothetical protein); CR66_09220 (Hypothetical protein); CR66_09255 (Diacylglycerol kinase)
Mixed, incl. DNA methylation on adenine: CR66_09200 (Hypothetical protein); CR66_09205 (Hypothetical protein); CR66_09210 (Hypothetical protein); CR66_09215 (Hypothetical protein); CR66_09220 (Hypothetical protein)
Mixed, incl. SNARE associated Golgi protein, and Regulation of lipid metabolic process: CR66_01055 (Transporter); CR66_01070 (Imidazole glycerol phosphate synthase); CR66_02245 (Membrane protein); CR66_04195 (Hydrolase); CR66_04200 (Invasion antigen B); CR66_04280 (ATP/GTP-binding protein); CR66_05645 (Toxin); CR66_05650 (Cytolethal distending toxin subunit CdtB); CR66_06880 (Serine/threonine protein kinase); CR66_06885 (Oligoendopeptidase F); CR66_06890 (Hypothetical protein); CR66_07415 (Membrane protein); CR66_07430 (Membrane protein); CR66_08580 (Hypothetical protein); CR66_08585 (Hypothetical protein)
Mixed, incl. SNARE associated Golgi protein, and DNA integration: CR66_01055 (Transporter); CR66_01070 (Imidazole glycerol phosphate synthase); CR66_02245 (Membrane protein); CR66_06880 (Serine/threonine protein kinase); CR66_06885 (Oligoendopeptidase F); CR66_06890 (Hypothetical protein); CR66_07415 (Membrane protein); CR66_07430 (Membrane protein); CR66_08580 (Hypothetical protein); CR66_08585 (Hypothetical protein)
Mixed, incl. Amino-acid transport, and Amide transmembrane transporter activity: CR66_01055 (Transporter); CR66_01070 (Imidazole glycerol phosphate synthase); CR66_06880 (Serine/threonine protein kinase); CR66_06885 (Oligoendopeptidase F); CR66_06890 (Hypothetical protein)
SNARE associated Golgi protein, and DNA integration: CR66_02245 (Membrane protein); CR66_07415 (Membrane protein); CR66_07430 (Membrane protein); CR66_08580 (Hypothetical protein); CR66_08585 (Hypothetical protein)
Mixed, incl. Regulation of lipid metabolic process, and Biosynthesis of unsaturated fatty acids: CR66_04195 (Hydrolase); CR66_04200 (Invasion antigen B); CR66_04280 (ATP/GTP-binding protein); CR66_05645 (Toxin); CR66_05650 (Cytolethal distending toxin subunit CdtB)
Mostly uncharacterized, incl. Methyltransferase domain, and Response to other organism: CR66_01570 (Regulatory protein); CR66_01575 (Hypothetical protein); CR66_01580 (Hypothetical protein); CR66_01585 (Hypothetical protein); CR66_01590 (Hypothetical protein); CR66_01600 (Hypothetical protein); CR66_01605 (Hypothetical protein); CR66_01615 (Hypothetical protein); CR66_01625 (Hypothetical protein); CR66_01630 (Hypothetical protein); CR66_01635 (Hypothetical protein); CR66_01640 (Hypothetical protein); CR66_01645 (Hypothetical protein); CR66_01650 (Hypothetical protein); CR66_01655 (Hypothetical protein); CR66_04480 (Methyltransferase); CR66_04485 (Dihydroneopterin aldolase); CR66_04490 (Dihydroneopterin aldolase); CR66_04505 (Hypothetical protein); CR66_08925 (Hypothetical protein)
Mostly uncharacterized, incl. Response to other organism, and DNA replication: CR66_01570 (Regulatory protein); CR66_01575 (Hypothetical protein); CR66_01580 (Hypothetical protein); CR66_01585 (Hypothetical protein); CR66_01590 (Hypothetical protein); CR66_01600 (Hypothetical protein); CR66_01605 (Hypothetical protein); CR66_01615 (Hypothetical protein); CR66_01625 (Hypothetical protein); CR66_01630 (Hypothetical protein); CR66_01635 (Hypothetical protein); CR66_01640 (Hypothetical protein); CR66_01645 (Hypothetical protein); CR66_01650 (Hypothetical protein); CR66_01655 (Hypothetical protein)
Mixed, incl. Cationic antimicrobial peptide (CAMP) resistance, and Coiled coil: CR66_01635 (Hypothetical protein); CR66_01640 (Hypothetical protein); CR66_01645 (Hypothetical protein); CR66_01650 (Hypothetical protein); CR66_01655 (Hypothetical protein)
Mixed, incl. Response to other organism, and Infection with Mycobacterium tuberculosis: CR66_01575 (Hypothetical protein); CR66_01580 (Hypothetical protein); CR66_01585 (Hypothetical protein); CR66_01590 (Hypothetical protein); CR66_01600 (Hypothetical protein); CR66_01605 (Hypothetical protein)
Mixed, incl. Methyltransferase domain, and Glycosyltransferase family 25 (LPS biosynthesis protein): CR66_04480 (Methyltransferase); CR66_04485 (Dihydroneopterin aldolase); CR66_04490 (Dihydroneopterin aldolase); CR66_04505 (Hypothetical protein); CR66_08925 (Hypothetical protein)
Mixed, incl. Sodium:neurotransmitter symporter family, and Tripartite ATP-independent periplasmic transporter, DctM component: CR66_03050 (ABC transporter substrate-binding protein); CR66_03595 (Sodium:alanine symporter); CR66_03600 (Sodium:alanine symporter); CR66_03605 (Sodium:alanine symporter); CR66_03610 (C4-dicarboxylate ABC transporter permease); CR66_03615 (C4-dicarboxylate ABC transporter); CR66_03630 (Hypothetical protein); CR66_06575 (C4-dicarboxylate ABC transporter); CR66_06580 (C4-dicarboxylate ABC transporter permease); CR66_06585 (C4-dicarboxylate ABC transporter permease); CR66_06590 (Hypothetical protein); CR66_07160 (C4-dicarboxylate ABC transporter substrate-binding protein); CR66_07165 (C4-dicarboxylate ABC transporter)
Sodium:neurotransmitter symporter family, and Bacterial extracellular solute-binding protein, family 7: CR66_03050 (ABC transporter substrate-binding protein); CR66_03595 (Sodium:alanine symporter); CR66_03600 (Sodium:alanine symporter); CR66_03605 (Sodium:alanine symporter); CR66_03610 (C4-dicarboxylate ABC transporter permease); CR66_03615 (C4-dicarboxylate ABC transporter)
Mixed, incl. Tripartite ATP-independent periplasmic transporter, DctM component, and Bacterial extracellular solute-binding protein, family 7: CR66_06575 (C4-dicarboxylate ABC transporter); CR66_06580 (C4-dicarboxylate ABC transporter permease); CR66_06585 (C4-dicarboxylate ABC transporter permease); CR66_06590 (Hypothetical protein); CR66_07160 (C4-dicarboxylate ABC transporter substrate-binding protein); CR66_07165 (C4-dicarboxylate ABC transporter)
Pseudouridine synthesis, and Ribosome biogenesis: CR66_00390 (Pseudouridine synthase); CR66_03360 (GTP-binding protein); CR66_04660 (GTPase CgtA); CR66_04830 (Hypothetical protein); CR66_04910 (RNA methyltransferase); CR66_06025 (Pseudouridine synthase); CR66_06160 (Pseudouridine synthase); CR66_08185 (Pseudouridine synthase); CR66_08195 (Ribonuclease J); CR66_08200 (16S rRNA methyltransferase)
Mixed, incl. Vancomycin resistance, and Coiled coil: CR66_03400 (Hypothetical protein); CR66_03410 (Hypothetical protein); CR66_03425 (Hypothetical protein); CR66_03430 (Ferrochelatase); CR66_03440 (Hypothetical protein)
Pseudouridine synthesis, and Septation: CR66_00390 (Pseudouridine synthase); CR66_03360 (GTP-binding protein); CR66_04830 (Hypothetical protein); CR66_04910 (RNA methyltransferase); CR66_06160 (Pseudouridine synthase)
mRNA 5-UTR binding, and tRNA pseudouridine synthesis: CR66_06200 (ATP-dependent DNA helicase); truB (tRNA pseudouridine synthase B); CR66_06210 (Carbon storage regulator); CR66_06220 (Single-stranded DNA-binding protein); CR66_07385 (Flagellar assembly protein FliW)
ATP biosynthetic process, and Oxidative phosphorylation: CR66_01160 (Protease); CR66_01265 (ATP synthase F0F1 subunit A); CR66_01390 (Hypothetical protein); CR66_01805 (Hypothetical protein); CR66_03295 (Inorganic pyrophosphatase); CR66_03590 (ATP synthase subunit C); CR66_04555 (Hypothetical protein); CR66_04560 (Biopolymer transporter ExbD); CR66_04565 (Flagellar motor protein MotA); CR66_04570 (ATP synthase F0F1 subunit epsilon); CR66_04575 (ATP F0F1 synthase subunit beta); CR66_04580 (ATP synthase F0F1 subunit gamma); CR66_04585 (ATP F0F1 synthase subunit alpha); CR66_04590 (ATP synthase F0F1 subunit delta); CR66_04595 (ATP synthase F0F1 subunit B); CR66_04600 (ATP synthase F0F1 subunit B); CR66_04605 (Chromosome partitioning protein ParB); CR66_04610 (Sporulation initiation inhibitor Soj); CR66_04615 (Biotin--protein ligase); CR66_04620 (methionyl-tRNA formyltransferase); CR66_04690 (Hypothetical protein); CR66_05060 (NADH dehydrogenase); CR66_06730 (Pyruvate-flavodoxin oxidoreductase); CR66_08660 (Ubiquinol cytochrome C oxidoreductase); CR66_08665 (Ubiquinol cytochrome C oxidoreductase); CR66_08670 (Derived by automated computational analysis using gene prediction meth)
ATP biosynthetic process, and Oxidative phosphorylation: CR66_01160 (Protease); CR66_01265 (ATP synthase F0F1 subunit A); CR66_01390 (Hypothetical protein); CR66_01805 (Hypothetical protein); CR66_03295 (Inorganic pyrophosphatase); CR66_03590 (ATP synthase subunit C); CR66_04570 (ATP synthase F0F1 subunit epsilon); CR66_04575 (ATP F0F1 synthase subunit beta); CR66_04580 (ATP synthase F0F1 subunit gamma); CR66_04585 (ATP F0F1 synthase subunit alpha); CR66_04590 (ATP synthase F0F1 subunit delta); CR66_04595 (ATP synthase F0F1 subunit B); CR66_04600 (ATP synthase F0F1 subunit B); CR66_04690 (Hypothetical protein); CR66_05060 (NADH dehydrogenase); CR66_06730 (Pyruvate-flavodoxin oxidoreductase); CR66_08660 (Ubiquinol cytochrome C oxidoreductase); CR66_08665 (Ubiquinol cytochrome C oxidoreductase); CR66_08670 (Derived by automated computational analysis using gene prediction meth)
ATP biosynthetic process: CR66_01265 (ATP synthase F0F1 subunit A); CR66_01805 (Hypothetical protein); CR66_03295 (Inorganic pyrophosphatase); CR66_03590 (ATP synthase subunit C); CR66_04570 (ATP synthase F0F1 subunit epsilon); CR66_04575 (ATP F0F1 synthase subunit beta); CR66_04580 (ATP synthase F0F1 subunit gamma); CR66_04585 (ATP F0F1 synthase subunit alpha); CR66_04590 (ATP synthase F0F1 subunit delta); CR66_04595 (ATP synthase F0F1 subunit B); CR66_04600 (ATP synthase F0F1 subunit B)
Proton-transporting ATP synthase complex, catalytic core F(1): CR66_04570 (ATP synthase F0F1 subunit epsilon); CR66_04575 (ATP F0F1 synthase subunit beta); CR66_04580 (ATP synthase F0F1 subunit gamma); CR66_04585 (ATP F0F1 synthase subunit alpha); CR66_04590 (ATP synthase F0F1 subunit delta); CR66_04595 (ATP synthase F0F1 subunit B)
Mixed, incl. Respirasome, and Pyruvate ferredoxin/flavodoxin oxidoreductase: CR66_01160 (Protease); CR66_04690 (Hypothetical protein); CR66_05060 (NADH dehydrogenase); CR66_06730 (Pyruvate-flavodoxin oxidoreductase); CR66_08660 (Ubiquinol cytochrome C oxidoreductase); CR66_08665 (Ubiquinol cytochrome C oxidoreductase); CR66_08670 (Derived by automated computational analysis using gene prediction meth)
Mixed, incl. Chromosome segregation, and AAA domain: CR66_04555 (Hypothetical protein); CR66_04560 (Biopolymer transporter ExbD); CR66_04565 (Flagellar motor protein MotA); CR66_04605 (Chromosome partitioning protein ParB); CR66_04610 (Sporulation initiation inhibitor Soj); CR66_04615 (Biotin--protein ligase); CR66_04620 (methionyl-tRNA formyltransferase)
Mixed, incl. Protein folding, and Oxidoreductase activity, acting on a sulfur group of donors: CR66_00490 (Hypothetical protein); CR66_00540 (Hypothetical protein); CR66_00580 (GTPase Era); CR66_00585 (ATP-dependent protease); CR66_00590 (Peptidase); CR66_00765 (Thioredoxin); CR66_00810 (Molecular chaperone Hsp90); CR66_00855 (Chaperone protein ClpB); CR66_00985 (Pyridine nucleotide-disulfide oxidoreductase); CR66_01065 (Adenylosuccinate lyase); ansB (L-asparaginase II); CR66_01985 (RNA polymerase sigma factor RpoD); CR66_02180 (Alpha-2-macroglobulin); CR66_02255 (Cytochrome C biogenesis protein); dnaK (Molecular chaperone DnaK); CR66_02265 (Molecular chaperone GrpE); CR66_02270 (HrcA family transcriptional regulator); CR66_02395 (Cobalamin ABC transporter permease); CR66_02400 (MerR family transcriptional regulator); CR66_02745 (Molecular chaperone DnaJ); CR66_03190 (Hypothetical protein); CR66_03730 (Peptide methionine sulfoxide reductase); CR66_03905 (Clp protease); CR66_03935 (Redoxin); CR66_03950 (Clp protease ClpX); CR66_04050 (Peroxidase); CR66_04120 (Thioredoxin); CR66_04370 (Histidine kinase); CR66_04395 (Glutamate synthase); CR66_04935 (Hypothetical protein); CR66_04940 (Thioredoxin); CR66_04945 (Hypothetical protein); CR66_04950 (Thioredoxin reductase); CR66_05840 (GTP pyrophosphokinase); CR66_05850 (tryptophanyl-tRNA synthetase); CR66_06095 (Glutamine synthetase); CR66_06225 (Thioredoxin); CR66_06265 (alanyl-tRNA synthetase); groEL (Molecular chaperone GroEL); CR66_07005 (Molecular chaperone GroES); CR66_07140 (Peptidylprolyl isomerase); CR66_08285 (Ribonucleotide-diphosphate reductase subunit alpha); CR66_08880 (Cro/Cl family transcriptional regulator); CR66_09015 (Hypothetical protein); CR66_09155 (Hypothetical protein)
Mixed, incl. Protein folding, and Oxidoreductase activity, acting on a sulfur group of donors: CR66_00490 (Hypothetical protein); CR66_00580 (GTPase Era); CR66_00585 (ATP-dependent protease); CR66_00590 (Peptidase); CR66_00765 (Thioredoxin); CR66_00810 (Molecular chaperone Hsp90); CR66_00855 (Chaperone protein ClpB); CR66_00985 (Pyridine nucleotide-disulfide oxidoreductase); CR66_01065 (Adenylosuccinate lyase); ansB (L-asparaginase II); CR66_01985 (RNA polymerase sigma factor RpoD); CR66_02255 (Cytochrome C biogenesis protein); dnaK (Molecular chaperone DnaK); CR66_02265 (Molecular chaperone GrpE); CR66_02270 (HrcA family transcriptional regulator); CR66_02395 (Cobalamin ABC transporter permease); CR66_02400 (MerR family transcriptional regulator); CR66_02745 (Molecular chaperone DnaJ); CR66_03730 (Peptide methionine sulfoxide reductase); CR66_03905 (Clp protease); CR66_03935 (Redoxin); CR66_03950 (Clp protease ClpX); CR66_04050 (Peroxidase); CR66_04120 (Thioredoxin); CR66_04370 (Histidine kinase); CR66_04395 (Glutamate synthase); CR66_04935 (Hypothetical protein); CR66_04940 (Thioredoxin); CR66_04945 (Hypothetical protein); CR66_04950 (Thioredoxin reductase); CR66_06095 (Glutamine synthetase); CR66_06225 (Thioredoxin); groEL (Molecular chaperone GroEL); CR66_07005 (Molecular chaperone GroES); CR66_07140 (Peptidylprolyl isomerase); CR66_08285 (Ribonucleotide-diphosphate reductase subunit alpha); CR66_08880 (Cro/Cl family transcriptional regulator)
Protein folding, and Cytochrome complex assembly: CR66_00580 (GTPase Era); CR66_00585 (ATP-dependent protease); CR66_00590 (Peptidase); CR66_00765 (Thioredoxin); CR66_00810 (Molecular chaperone Hsp90); CR66_00855 (Chaperone protein ClpB); CR66_01065 (Adenylosuccinate lyase); CR66_02255 (Cytochrome C biogenesis protein); dnaK (Molecular chaperone DnaK); CR66_02265 (Molecular chaperone GrpE); CR66_02270 (HrcA family transcriptional regulator); CR66_02395 (Cobalamin ABC transporter permease); CR66_02400 (MerR family transcriptional regulator); CR66_02745 (Molecular chaperone DnaJ); CR66_03730 (Peptide methionine sulfoxide reductase); CR66_03905 (Clp protease); CR66_03950 (Clp protease ClpX); CR66_04050 (Peroxidase); CR66_04120 (Thioredoxin); CR66_04370 (Histidine kinase); CR66_06225 (Thioredoxin); groEL (Molecular chaperone GroEL); CR66_07005 (Molecular chaperone GroES); CR66_07140 (Peptidylprolyl isomerase); CR66_08285 (Ribonucleotide-diphosphate reductase subunit alpha)
Mixed, incl. Unfolded protein binding, and Peptidase complex: CR66_00580 (GTPase Era); CR66_00585 (ATP-dependent protease); CR66_00590 (Peptidase); CR66_00810 (Molecular chaperone Hsp90); CR66_00855 (Chaperone protein ClpB); CR66_01065 (Adenylosuccinate lyase); dnaK (Molecular chaperone DnaK); CR66_02265 (Molecular chaperone GrpE); CR66_02270 (HrcA family transcriptional regulator); CR66_02395 (Cobalamin ABC transporter permease); CR66_02400 (MerR family transcriptional regulator); CR66_02745 (Molecular chaperone DnaJ); CR66_03905 (Clp protease); CR66_03950 (Clp protease ClpX); groEL (Molecular chaperone GroEL); CR66_07005 (Molecular chaperone GroES); CR66_07140 (Peptidylprolyl isomerase)
Mixed, incl. Unfolded protein binding, and Protein homodimerization activity: CR66_00810 (Molecular chaperone Hsp90); CR66_00855 (Chaperone protein ClpB); CR66_01065 (Adenylosuccinate lyase); dnaK (Molecular chaperone DnaK); CR66_02265 (Molecular chaperone GrpE); CR66_02270 (HrcA family transcriptional regulator); CR66_02395 (Cobalamin ABC transporter permease); CR66_02400 (MerR family transcriptional regulator); CR66_02745 (Molecular chaperone DnaJ); groEL (Molecular chaperone GroEL); CR66_07005 (Molecular chaperone GroES); CR66_07140 (Peptidylprolyl isomerase)
Protein folding chaperone, and Stress response: CR66_00855 (Chaperone protein ClpB); dnaK (Molecular chaperone DnaK); CR66_02265 (Molecular chaperone GrpE); CR66_02745 (Molecular chaperone DnaJ); groEL (Molecular chaperone GroEL); CR66_07005 (Molecular chaperone GroES)
Peptidase complex, and ATP-dependent peptidase activity: CR66_00580 (GTPase Era); CR66_00585 (ATP-dependent protease); CR66_00590 (Peptidase); CR66_03905 (Clp protease); CR66_03950 (Clp protease ClpX)
Cytochrome complex assembly, and ATP cone domain: CR66_00765 (Thioredoxin); CR66_03730 (Peptide methionine sulfoxide reductase); CR66_04050 (Peroxidase); CR66_04120 (Thioredoxin); CR66_06225 (Thioredoxin); CR66_08285 (Ribonucleotide-diphosphate reductase subunit alpha)
Mixed, incl. Protein-disulfide reductase activity, and Alanine, aspartate and glutamate metabolism: CR66_00490 (Hypothetical protein); CR66_00985 (Pyridine nucleotide-disulfide oxidoreductase); ansB (L-asparaginase II); CR66_01985 (RNA polymerase sigma factor RpoD); CR66_03935 (Redoxin); CR66_04395 (Glutamate synthase); CR66_04935 (Hypothetical protein); CR66_04940 (Thioredoxin); CR66_04945 (Hypothetical protein); CR66_04950 (Thioredoxin reductase); CR66_06095 (Glutamine synthetase); CR66_08880 (Cro/Cl family transcriptional regulator)
Alanine, aspartate and glutamate metabolism, and Sigma-70 region 2: ansB (L-asparaginase II); CR66_01985 (RNA polymerase sigma factor RpoD); CR66_03935 (Redoxin); CR66_04395 (Glutamate synthase); CR66_06095 (Glutamine synthetase); CR66_08880 (Cro/Cl family transcriptional regulator)
Mixed, incl. DHHA1 domain, and TPR repeat: CR66_00540 (Hypothetical protein); CR66_03190 (Hypothetical protein); CR66_05840 (GTP pyrophosphokinase); CR66_06265 (alanyl-tRNA synthetase); CR66_09015 (Hypothetical protein)
Mixed, incl. Protein carrier chaperone, and tRNA processing: CR66_02760 (16S rRNA methyltransferase); CR66_06570 (Glucose-inhibited division protein A); CR66_07255 (Hypothetical protein); CR66_07260 (Hypothetical protein); CR66_07270 (Derived by automated computational analysis using gene prediction meth); CR66_07275 (Membrane protein insertion efficiency factor); CR66_07280 (Insertase); CR66_07285 (RNA-binding protein); CR66_07290 (tRNA modification GTPase TrmE); CR66_07305 (Hypothetical protein); CR66_07310 (Molecular chaperone DnaJ)
Mixed, incl. Protein carrier chaperone, and Heat shock protein binding: CR66_07270 (Derived by automated computational analysis using gene prediction meth); CR66_07275 (Membrane protein insertion efficiency factor); CR66_07280 (Insertase); CR66_07285 (RNA-binding protein); CR66_07305 (Hypothetical protein); CR66_07310 (Molecular chaperone DnaJ)
DNA metabolic process, and Endoribonuclease activity, producing 5-phosphomonoesters: CR66_00015 (cysteinyl-tRNA(Pro) deacylase); CR66_00125 (DNA polymerase III subunit epsilon); CR66_00190 (ATP-dependent DNA helicase RecG); CR66_00275 (DNA polymerase III subunit delta); CR66_00285 (Single-stranded DNA-binding protein); CR66_00665 (Integrase); CR66_00740 (DNA repair protein RadA); ruvA (ATP-dependent DNA helicase RuvA); CR66_02140 (DNA-binding protein); CR66_02170 (ATP-dependent DNA helicase); CR66_02725 (Excinuclease ABC subunit C); CR66_03200 (DNA polymerase III subunit beta); CR66_03580 (Recombinase RecR); CR66_03995 (DNA topoisomerase I); CR66_04410 (50S rRNA methyltransferase); CR66_04415 (Molecular chaperone DnaK); CR66_04420 (Uroporphyrinogen III synthase HEM4); CR66_04425 (tRNA-dihydrouridine synthase); CR66_04430 (Recombination protein RecO); CR66_04495 (UvrABC system subunit A); CR66_04700 (DNA polymerase I); CR66_05755 (Recombinase RecA); CR66_05835 (DNA polymerase III subunit alpha); CR66_06055 (DNA polymerase III subunit gamma/tau); CR66_06415 (DNA ligase); CR66_06775 (The UvrABC repair system catalyzes the recognition and processing of D); CR66_06795 (Primosome assembly protein PriA); CR66_06820 (Transcription-repair coupling factor); CR66_07055 (DNA helicase); CR66_07445 (Signal peptidase); CR66_07615 (ATP-dependent DNA helicase RuvB); CR66_08365 (DNA polymerase III subunit beta); CR66_08375 (Chromosomal replication initiation protein); CR66_08380 (Holliday junction resolvase); CR66_08535 (Ribonuclease HII); CR66_08950 (ModE family transcriptional regulator); CR66_08960 (Ribonuclease III); CR66_08965 (Ribonuclease H); CR66_08970 (Hypothetical protein); CR66_08975 (DNA primase); CR66_08980 (ATP-binding protein)
DNA metabolic process, and Endoribonuclease activity, producing 5-phosphomonoesters: CR66_00015 (cysteinyl-tRNA(Pro) deacylase); CR66_00125 (DNA polymerase III subunit epsilon); CR66_00190 (ATP-dependent DNA helicase RecG); CR66_00275 (DNA polymerase III subunit delta); CR66_00285 (Single-stranded DNA-binding protein); CR66_00665 (Integrase); CR66_00740 (DNA repair protein RadA); ruvA (ATP-dependent DNA helicase RuvA); CR66_02140 (DNA-binding protein); CR66_02170 (ATP-dependent DNA helicase); CR66_02725 (Excinuclease ABC subunit C); CR66_03200 (DNA polymerase III subunit beta); CR66_03995 (DNA topoisomerase I); CR66_04495 (UvrABC system subunit A); CR66_04700 (DNA polymerase I); CR66_05755 (Recombinase RecA); CR66_05835 (DNA polymerase III subunit alpha); CR66_06055 (DNA polymerase III subunit gamma/tau); CR66_06415 (DNA ligase); CR66_06775 (The UvrABC repair system catalyzes the recognition and processing of D); CR66_06795 (Primosome assembly protein PriA); CR66_06820 (Transcription-repair coupling factor); CR66_07055 (DNA helicase); CR66_07445 (Signal peptidase); CR66_07615 (ATP-dependent DNA helicase RuvB); CR66_08365 (DNA polymerase III subunit beta); CR66_08375 (Chromosomal replication initiation protein); CR66_08380 (Holliday junction resolvase); CR66_08535 (Ribonuclease HII); CR66_08950 (ModE family transcriptional regulator); CR66_08960 (Ribonuclease III); CR66_08965 (Ribonuclease H); CR66_08970 (Hypothetical protein); CR66_08975 (DNA primase); CR66_08980 (ATP-binding protein)
